Path2Models BMID000000141434: Butirosin and neomycin biosynthesis
Organism: Sordaria macrospora (strain ATCC MYA-333 / DSM 997 / K(L3346) / K-hell)
1 reaction and 3 genes.
The model assigns no subsystems; reactions are grouped by the KEGG pathway of their KEGG reaction, so a group may be only a fragment of its pathway. Arrows are two-way because the pipeline did not curate directions.

reaction | equation | compartment | EC | gene rule | PMID
ATP:D-glucose 6-phosphotransferase | H(+) + beta-D-glucose 6-phosphate(2-) + ADP ⇌ ATP + D-glucopyranose | intracellular | 2.7.1.1, 2.7.1.2 | SMAC_01265 or SMAC_03834 or SMAC_05818 | -

Genes: SMAC_01265, SMAC_03834, SMAC_05818